zeaxanthin biosynthesis

Organism: Phyllostachys edulis
Source: MosobambooCyc enzyme list, placed on PMN pathways by enzyme name (computationally predicted pathway/genome database)

Identifier: PWY-5944
Pathway class: C40 Carotenoid Biosynthesis
Part of: superpathway of carotenoid biosynthesis in plants
Linked pathways: β-carotene -> β-carotene biosynthesis
Evidence in the reference record: computational

Summary (from the reference record of this pathway):
General information: Carotenoids with cyclic ends are integral constituents of plants, algae and cyanobacteria photosynthetic reaction centers. Animals, including humans, cannot synthesize carotenoids, although they are an essential source of retinoids and vitamin A. These isoprenoids pigments are lipid-soluble and are involved in a variety of functions including: protection against photooxidative stress through energy-dissipation of excess light absorbed by the antenna pigments; light-harvest for photosynthesis; the prominent lutein, as well as zeaxanthin, are involved in the reduction of cataract and macular degeneration; others are exploited as coloring agents in flowers and fruits to attract pollinators (and in industry as food colorant) and agents of seed dispersal; finally they are precursors for the plant growth hormone abscisic acid and vitamin A (for a succinct review of the applications of carotenoids, see [PMID 15012246]). Carotenoids are C40 isoprenoids which consist of eight isoprene units and can be divided in two major groups: carotene and xanthophylls. Carotenes are linear or cyclized hydrocarbons such as lycopene, α-carotene and β-carotene. Xanthophylls are oxygenated derivatives (epoxy, keto or hydroxyl groups) of carotenes; for example: lutein, zeaxanthin. The carotenoid composition varies from species to species; the concentration and composition of xanthophylls are affected by light intensity and the accumulation of specific carotenoids in fruit and flower chromoplasts is a highly, developmentally regulated process [PMID 12232210, 8485401]. Important carotenoids variations are observed during fruit ripening (for review, see [PMID 10205893]). Higher plant chloroplasts typically accumulate lutein, β-carotene, violaxanthin and neoxanthin in the thylakoid membrane-bound photosystems [PMID 1885603]. β-Carotene is generally found in the reaction center where it plays a critical photoprotective role by quenching triplet chlorophyll and singlet oxygen, and can undergo rapid degradation during photooxidation. Adjacent to the reaction centers, in the core complex proteins, β-carotene and lutein can be found [PMID 1885603, 8444169]. Finally, the surrounding antenna complexes contain xanthophylls (lutein, violaxanthin and neoxanthin) [PMID 1885603, 8444169]. In the chromoplasts of ripening fruits and flower petals, and in the chloroplasts of senescing leaves, the carotenoids are found in membranes or in oil bodies or other structures within the stroma. This pathway: Carotenes are oxygenated in various ways (hydroxylation, epoxydation, de-epoxidation) to form xanthophylls which comprise most of the carotenoid pigments in the thylakoid membranes. Hydroxylations play an important role in the oxygenation of carotenes and are catalyzed by hydroxylases acting specifically onto β or ε rings. It has been postulated that the regulation of ε-cyclase, possibly through control of gene expression, determines xanthophylls composition in leaves and other plant tissues, since its products (δ-carotene) is destined to the α-carotene branch [PMID 10205893]. Zeaxanthin is one of the most common carotenoid alcohols found in nature. It is the pigment that gives corn, saffron, and many other plants their characteristic color. Zeaxanthin breaks down to form picrocrocin and safranal, which are responsible for the taste and aroma of saffron.

Reactions in order:
1. β-carotene + dioxygen + 2 reduced ferredoxin [iron-sulfur] cluster + 2 H+ => β-cryptoxanthin + H2O + 2 oxidized ferredoxin [iron-sulfur] cluster (EC 1.14.99.-; RXN-8025)
   enzyme: Beta-carotene 3-hydroxylase, encoded by PH02Gene34591, PH02Gene00881, PH02Gene22570, PH02Gene01950, PH02Gene35108, PH02Gene00605
2. β-cryptoxanthin + dioxygen + 2 reduced ferredoxin [iron-sulfur] cluster + 2 H+ => zeaxanthin + H2O + 2 oxidized ferredoxin [iron-sulfur] cluster (EC 1.14.99.-; RXN-8026)
   no enzyme is linked to this step in the database

Genes (6): PH02Gene34591, PH02Gene00881, PH02Gene22570, PH02Gene01950, PH02Gene35108, PH02Gene00605
